Lipoate biosynthesis in Rhizorhabdus dicambivorans Ndbn-20

Genome GCF_002355275.1 (Alphaproteobacteria); 2 of 3 orthologous groups present.

- LipA, Lipoate synthase (COG0320; EC 2.8.1.8): CMV14_RS13965 (WP_066963197.1, 312 aa)
  [[Fe-S] cluster scaffold protein carrying a second [4Fe-4S](2+) cluster] + N(6)-octanoyl-L-lysyl-[protein] + 2 oxidized [2Fe-2S]-[ferredoxin] + 2 S-adenosyl-L-methionine + 4 H(+) = [[Fe-S] cluster scaffold protein] + N(6)-[(R)-dihydrolipoyl]-L-lysyl-[protein] + 4 Fe(3+) + 2 hydrogen sulfide + 2 5'-deoxyadenosine + 2 L-methionine + 2 reduced [2Fe-2S]-[ferredoxin]
- LipB, Lipoate-protein ligase B (COG0321; EC 2.3.1.181): CMV14_RS07755 (WP_066966571.1, 218 aa)
  octanoyl-[ACP] + L-lysyl-[protein] = N(6)-octanoyl-L-lysyl-[protein] + holo-[ACP] + H(+)
Not found in this genome: LplA (COG0095)
